Tricarboxylic acid cycle in Endozoicomonas elysicola

Class: Carbohydrate metabolism. Proteins placed by automatic annotation (unreviewed entries).

Sub-pathway: isocitrate from oxaloacetate
Step 1 of 2: citrate synthase (unknown stereospecificity) (EC 2.3.3.16); citrate (Si)-synthase (EC 2.3.3.1). Genes: gltA (GV64_17610, A0A081KDS5)
  oxaloacetate + acetyl-CoA + H2O = citrate + CoA + H(+) [RHEA:16845]
Step 1 of 2: citrate synthase (unknown stereospecificity) (EC 2.3.3.16); citrate (Si)-synthase (EC 2.3.3.1); 2-methylcitrate synthase (EC 2.3.3.5). Genes: GV64_14125 (A0A081KC50)
  oxaloacetate + acetyl-CoA + H2O = citrate + CoA + H(+) [RHEA:16845]
  propanoyl-CoA + oxaloacetate + H2O = (2S,3S)-2-methylcitrate + CoA + H(+) [RHEA:23780]
Step 2 of 2: aconitate hydratase (EC 4.2.1.3); 2-methylisocitrate dehydratase (EC 4.2.1.99). Genes: GV64_15445 (A0A081KCR4)
  citrate = D-threo-isocitrate [RHEA:10336]
  (2S,3R)-3-hydroxybutane-1,2,3-tricarboxylate = 2-methyl-cis-aconitate + H2O [RHEA:17941]

Sub-pathway: succinate from succinyl-CoA (ligase route)
Step 1 of 1: succinate--CoA ligase (ADP-forming) (EC 6.2.1.5); succinate--CoA ligase (GDP-forming) (EC 6.2.1.4). Genes: sucD (GV64_17565, A0A081KDR6), sucC (GV64_17570, A0A081KDR7)
  succinate + ATP + CoA = succinyl-CoA + ADP + phosphate [RHEA:17661]
  GTP + succinate + CoA = succinyl-CoA + GDP + phosphate [RHEA:22120]

Sub-pathway: fumarate from succinate (eukaryal route)
Step 1 of 1: succinate dehydrogenase (EC 1.3.5.1). Genes: sdhA (GV64_17595, A0A081KDS2)
  a quinone + succinate = fumarate + a quinol [RHEA:40523]

Not placed at a step:
Other members. Genes: GV64_17600 (A0A081KDS3)
